A KEGG organism pathway
Organism: Bacillus aquiflavi (Prokaryotes > Bacteria > Bacilli > Bacillus)
Projected from a reference pathway through KEGG orthologs, so not all of it need apply to this organism.
Only part of this genome's gene assignments is listed here.

Reactions
- (2R)-3-Sulfolactate <=> 3-Sulfopyruvate. (2R)-3-Sulfolactate + NAD+ <=> 3-Sulfopyruvate + NADH + H+ (R07136, EC 1.1.1.37). Catalysed by malate dehydrogenase: mdh (K6959_12715).

This pathway is Sulfoquinovose metabolism - Bacillus aquiflavi.
KEGG pathway baqu00566
